Pathway: Ether lipid metabolism - Pseudocercospora fijiensis
KEGG pathway pfj00565
Organism: Pseudocercospora fijiensis (Eukaryotes > Fungi > Ascomycetes > Dothideomycetes)
The steps and any description are KEGG's general ones. This genome's genes are matched to them by orthology.
Class: Metabolism > Lipid metabolism

Reactions:
  O-1-Alk-1-enyl-2-acyl-sn-glycero-3-phosphoethanolamine => 1-(1-Alkenyl)-sn-glycero-3-phosphoethanolamine. O-1-Alk-1-enyl-2-acyl-sn-glycero-3-phosphoethanolamine + H2O <=> 1-(1-Alkenyl)-sn-glycero-3-phosphoethanolamine + Carboxylate (R07379, EC 3.1.1.4). Catalysed by TAG lipase / steryl ester hydrolase / phospholipase A2 / LPA acyltransferase: MYCFIDRAFT_160437; cytosolic phospholipase A2: MYCFIDRAFT_169277, MYCFIDRAFT_56329.
  O-1-Alk-1-enyl-2-acyl-sn-glycero-3-phosphoethanolamine <=> 1-Alkenyl-2-acylglycerol. O-1-Alk-1-enyl-2-acyl-sn-glycero-3-phosphoethanolamine + CMP <=> 1-Alkenyl-2-acylglycerol + CDP-ethanolamine (R07384, EC 2.7.8.1). Catalysed by ethanolaminephosphotransferase: MYCFIDRAFT_151217, MYCFIDRAFT_87937.
  O-1-Alk-1-enyl-2-acyl-sn-glycero-3-phosphoethanolamine => 2-Acyl-1-(1-alkenyl)-sn-glycero-3-phosphate. O-1-Alk-1-enyl-2-acyl-sn-glycero-3-phosphoethanolamine + H2O <=> 2-Acyl-1-(1-alkenyl)-sn-glycero-3-phosphate + Ethanolamine (R07385, EC 3.1.4.4). Catalysed by phospholipase D1/2: MYCFIDRAFT_161761, MYCFIDRAFT_203542, MYCFIDRAFT_60226.
  2-Acetyl-1-alkyl-sn-glycero-3-phosphocholine => 1-Organyl-2-lyso-sn-glycero-3-phosphocholine. 2-Acetyl-1-alkyl-sn-glycero-3-phosphocholine + H2O <=> 1-Organyl-2-lyso-sn-glycero-3-phosphocholine + Acetate (R04452, EC 3.1.1.47). Catalysed by platelet-activating factor acetylhydrolase: MYCFIDRAFT_107938, MYCFIDRAFT_150150, MYCFIDRAFT_215056, MYCFIDRAFT_42344; platelet-activating factor acetylhydrolase IB subunit alpha: MYCFIDRAFT_84097.
  1-Organyl-2-lyso-sn-glycero-3-phosphocholine => 2-Acetyl-1-alkyl-sn-glycero-3-phosphocholine. Acetyl-CoA + 1-Organyl-2-lyso-sn-glycero-3-phosphocholine <=> CoA + 2-Acetyl-1-alkyl-sn-glycero-3-phosphocholine (R03437, EC 2.3.1.67). Catalysed by lysophospholipid acyltransferase: MYCFIDRAFT_188669.
  1-Radyl-2-acyl-sn-glycero-3-phosphocholine => 1-Organyl-2-lyso-sn-glycero-3-phosphocholine. 1-Radyl-2-acyl-sn-glycero-3-phosphocholine + H2O <=> 1-Organyl-2-lyso-sn-glycero-3-phosphocholine + Carboxylate (R07387, EC 3.1.1.4). Catalysed by TAG lipase / steryl ester hydrolase / phospholipase A2 / LPA acyltransferase: MYCFIDRAFT_160437; cytosolic phospholipase A2: MYCFIDRAFT_169277, MYCFIDRAFT_56329.
  1-Alkyl-2-acylglycerol => 1-Alkyl-2-acylglycerophosphoethanolamine. CDP-ethanolamine + 1-Alkyl-2-acylglycerol <=> CMP + 1-Alkyl-2-acylglycerophosphoethanolamine (R06364, EC 2.7.8.1). Catalysed by ethanolaminephosphotransferase: MYCFIDRAFT_151217, MYCFIDRAFT_87937.
  O-Alkylglycerone phosphate => 1-Alkyl-sn-glycero-3-phosphate. 1-Alkyl-sn-glycero-3-phosphate + NADP+ <=> O-Alkylglycerone phosphate + NADPH + H+ (R04360, EC 1.1.1.101). Catalysed by 1-acylglycerone phosphate reductase: MYCFIDRAFT_63612.
